A KEGG organism pathway
Organism: Pseudovibrio brasiliensis (Prokaryotes > Bacteria > Alphaproteobacteria > Pseudovibrio)
Projected from a reference pathway through KEGG orthologs, so not all of it need apply to this organism.
Only part of this genome's gene assignments is listed here.

Reactions
- Malonyl-[acp] methyl ester => 3-Ketoglutaryl-[acp] methyl ester. Malonyl-[acp] methyl ester + Malonyl-[acyl-carrier protein] <=> 3-Ketoglutaryl-[acp] methyl ester + CO2 + Acyl-carrier protein (R10115, EC 2.3.1.179, 2.3.1.41). Catalysed by 3-oxoacyl-[acyl-carrier-protein] synthase I: fabB (KGB56_21565); 3-oxoacyl-[acyl-carrier-protein] synthase II: fabF (KGB56_09150).
- Enoylglutaryl-[acp] methyl ester => Glutaryl-[acp] methyl ester. Enoylglutaryl-[acp] methyl ester + NADPH + H+ <=> Glutaryl-[acp] methyl ester + NADP+ (R10118, EC 1.3.1.10). Catalysed by enoyl-[acyl-carrier protein] reductase I: fabI (KGB56_05970).
- Glutaryl-[acp] methyl ester => 3-Ketopimeloyl-[acp] methyl ester. Glutaryl-[acp] methyl ester + Malonyl-[acyl-carrier protein] <=> 3-Ketopimeloyl-[acp] methyl ester + CO2 + Acyl-carrier protein (R10119, EC 2.3.1.179, 2.3.1.41). Catalysed by 3-oxoacyl-[acyl-carrier-protein] synthase I: fabB; 3-oxoacyl-[acyl-carrier-protein] synthase II: fabF.
- Enoylpimeloyl-[acp] methyl ester => Pimeloyl-[acyl-carrier protein] methyl ester. Enoylpimeloyl-[acp] methyl ester + NADPH + H+ <=> Pimeloyl-[acyl-carrier protein] methyl ester + NADP+ (R10122, EC 1.3.1.10). Catalysed by enoyl-[acyl-carrier protein] reductase I: fabI.

Name of this pathway: Biotin metabolism - Pseudovibrio brasiliensis
KEGG pathway pbri00780
Class: Metabolism > Metabolism of cofactors and vitamins
